Pathway: Fatty acid elongation - Cordyceps militaris
KEGG pathway cmt00062
Organism: Cordyceps militaris (Eukaryotes > Fungi > Ascomycetes > Sordariomycetes)
Derived from the reference map by orthology, which does not show that the pathway is active here.
Class: Metabolism > Lipid metabolism

## Reactions
(3S)-3-Hydroxyacyl-CoA <=> trans-2,3-Dehydroacyl-CoA. (3S)-3-Hydroxyacyl-CoA <=> trans-2,3-Dehydroacyl-CoA + H2O (R02685, EC 4.2.1.17). Catalysed by enoyl-CoA hydratase: CCM_01474, CCM_01647.
trans-2,3-Dehydroacyl-CoA => Acyl-CoA. Acyl-CoA + NADP+ <=> trans-2,3-Dehydroacyl-CoA + NADPH + H+ (R07162, EC 1.3.1.38). Catalysed by mitochondrial enoyl-[acyl-carrier protein] reductase / trans-2-enoyl-CoA reductase: CCM_03363.
(S)-Hydroxyhexanoyl-CoA <=> trans-Hex-2-enoyl-CoA. (S)-Hydroxyhexanoyl-CoA <=> trans-Hex-2-enoyl-CoA + H2O (R04749, EC 4.2.1.17). Catalysed by enoyl-CoA hydratase: CCM_01474, CCM_01647.
trans-Hex-2-enoyl-CoA => Hexanoyl-CoA. trans-Hex-2-enoyl-CoA + NADPH + H+ <=> Hexanoyl-CoA + NADP+ (R06985, EC 1.3.1.38). Catalysed by mitochondrial enoyl-[acyl-carrier protein] reductase / trans-2-enoyl-CoA reductase: CCM_03363.
(S)-3-Hydroxyoctanoyl-CoA <=> trans-Oct-2-enoyl-CoA. (S)-3-Hydroxyoctanoyl-CoA <=> trans-Oct-2-enoyl-CoA + H2O (R04746, EC 4.2.1.17). Catalysed by enoyl-CoA hydratase: CCM_01474, CCM_01647.
trans-Oct-2-enoyl-CoA => Octanoyl-CoA. Octanoyl-CoA + NADP+ <=> trans-Oct-2-enoyl-CoA + NADPH + H+ (R03776, EC 1.3.1.38). Catalysed by mitochondrial enoyl-[acyl-carrier protein] reductase / trans-2-enoyl-CoA reductase: CCM_03363.
(S)-Hydroxydecanoyl-CoA <=> trans-Dec-2-enoyl-CoA. (S)-Hydroxydecanoyl-CoA <=> trans-Dec-2-enoyl-CoA + H2O (R04744, EC 4.2.1.17). Catalysed by enoyl-CoA hydratase: CCM_01474, CCM_01647.
trans-Dec-2-enoyl-CoA => Decanoyl-CoA. Decanoyl-CoA + NADP+ <=> trans-Dec-2-enoyl-CoA + NADPH + H+ (R04753, EC 1.3.1.38). Catalysed by mitochondrial enoyl-[acyl-carrier protein] reductase / trans-2-enoyl-CoA reductase: CCM_03363.
(S)-3-Hydroxydodecanoyl-CoA <=> 2-trans-Dodecenoyl-CoA. (S)-3-Hydroxydodecanoyl-CoA <=> 2-trans-Dodecenoyl-CoA + H2O (R04170, EC 4.2.1.17). Catalysed by enoyl-CoA hydratase: CCM_01474, CCM_01647.
2-trans-Dodecenoyl-CoA => Lauroyl-CoA. Lauroyl-CoA + NADP+ <=> 2-trans-Dodecenoyl-CoA + NADPH + H+ (R03856, EC 1.3.1.38). Catalysed by mitochondrial enoyl-[acyl-carrier protein] reductase / trans-2-enoyl-CoA reductase: CCM_03363.
(S)-3-Hydroxytetradecanoyl-CoA <=> trans-Tetradec-2-enoyl-CoA. (S)-3-Hydroxytetradecanoyl-CoA <=> trans-Tetradec-2-enoyl-CoA + H2O (R04740, EC 4.2.1.17). Catalysed by enoyl-CoA hydratase: CCM_01474, CCM_01647.
trans-Tetradec-2-enoyl-CoA => Tetradecanoyl-CoA. Tetradecanoyl-CoA + NADP+ <=> trans-Tetradec-2-enoyl-CoA + NADPH + H+ (R03989, EC 1.3.1.38). Catalysed by mitochondrial enoyl-[acyl-carrier protein] reductase / trans-2-enoyl-CoA reductase: CCM_03363.
(S)-3-Hydroxyhexadecanoyl-CoA <=> trans-Hexadec-2-enoyl-CoA. (S)-3-Hydroxyhexadecanoyl-CoA <=> trans-Hexadec-2-enoyl-CoA + H2O (R04738, EC 4.2.1.17). Catalysed by enoyl-CoA hydratase: CCM_01474, CCM_01647.
trans-Hexadec-2-enoyl-CoA => Palmitoyl-CoA. Palmitoyl-CoA + NADP+ <=> trans-Hexadec-2-enoyl-CoA + NADPH + H+ (R01278, EC 1.3.1.38). Catalysed by mitochondrial enoyl-[acyl-carrier protein] reductase / trans-2-enoyl-CoA reductase: CCM_03363.
Palmitoyl-CoA => Hexadecanoic acid. Palmitoyl-CoA + H2O <=> CoA + Hexadecanoic acid (R01274, EC 3.1.2.22). Catalysed by palmitoyl-protein thioesterase: CCM_08776.
Malonyl-CoA + Very-long-chain acyl-CoA => Very-long-chain 3-oxoacyl-CoA. Very-long-chain acyl-CoA + Malonyl-CoA <=> Very-long-chain 3-oxoacyl-CoA + CO2 + CoA (R10825, EC 2.3.1.199). Catalysed by fatty acid elongase 3: CCM_03752.
Very-long-chain 3-oxoacyl-CoA => Very-long-chain (3R)-3-hydroxyacyl-CoA. Very-long-chain (3R)-3-hydroxyacyl-CoA + NADP+ <=> Very-long-chain 3-oxoacyl-CoA + NADPH + H+ (R10826, EC 1.1.1.330). Catalysed by 17beta-estradiol 17-dehydrogenase / very-long-chain 3-oxoacyl-CoA reductase: CCM_09322, CCM_04252.
Very-long-chain (3R)-3-hydroxyacyl-CoA => Very-long-chain trans-2,3-dehydroacyl-CoA. Very-long-chain (3R)-3-hydroxyacyl-CoA <=> Very-long-chain trans-2,3-dehydroacyl-CoA + H2O (R10827, EC 4.2.1.134). Catalysed by very-long-chain (3R)-3-hydroxyacyl-CoA dehydratase: CCM_01449.
Very-long-chain trans-2,3-dehydroacyl-CoA => Long-chain acyl-CoA. Very-long-chain acyl-CoA + NADP+ <=> Very-long-chain trans-2,3-dehydroacyl-CoA + NADPH + H+ (R10828, EC 1.3.1.93). Catalysed by very-long-chain enoyl-CoA reductase: CCM_05177.

## Modules complete in this genome
Fatty acid elongation in endoplasmic reticulum (M00415)
